Amino sugar and nucleotide sugar metabolism - Weissella sagaensis
KEGG pathway wsa00520
Organism: Weissella sagaensis (Prokaryotes > Bacteria > Bacilli > Weissella)
The steps and any description are KEGG's general ones. This genome's genes are matched to them by orthology.
Only part of this genome's gene assignments is listed here.
Class: Metabolism > Glycan biosynthesis and metabolism

UDP-GlcNAc biosynthesis, prokaryotes, Fru-6P => UDP-GlcNAc (module M00909, complete in this genome):
1. D-Fructose 6-phosphate => D-Glucosamine 6-phosphate. L-Glutamine + D-Fructose 6-phosphate <=> L-Glutamate + D-Glucosamine 6-phosphate (R00768, EC 2.6.1.16). Catalysed by glutamine---fructose-6-phosphate transaminase (isomerizing): glmS (AB9G37_03745).
2. D-Glucosamine 6-phosphate <=> alpha-D-Glucosamine 1-phosphate. Reaction R02060.
3. alpha-D-Glucosamine 1-phosphate => N-Acetyl-alpha-D-glucosamine 1-phosphate. Acetyl-CoA + alpha-D-Glucosamine 1-phosphate <=> CoA + N-Acetyl-alpha-D-glucosamine 1-phosphate (R05332, EC 2.3.1.157). Catalysed by bifunctional UDP-N-acetylglucosamine pyrophosphorylase / glucosamine-1-phosphate N-acetyltransferase: glmU (AB9G37_06100).
4. N-Acetyl-alpha-D-glucosamine 1-phosphate => UDP-N-acetyl-alpha-D-glucosamine. UTP + N-Acetyl-alpha-D-glucosamine 1-phosphate <=> Diphosphate + UDP-N-acetyl-alpha-D-glucosamine (R00416, EC 2.7.7.23). Catalysed by bifunctional UDP-N-acetylglucosamine pyrophosphorylase / glucosamine-1-phosphate N-acetyltransferase: glmU.

Further reactions:
- D-Glucose 1-phosphate <=> UDP-glucose. UTP + D-Glucose 1-phosphate <=> Diphosphate + UDP-glucose (R00289, EC 2.7.7.9). Catalysed by UTP--glucose-1-phosphate uridylyltransferase: galU (AB9G37_05120).
- UDP-glucose <=> UDP-alpha-D-galactose (R00291, EC 5.1.3.2). Catalysed by UDP-glucose 4-epimerase: AB9G37_02340, galE (AB9G37_08760).
- N-Acetyl-D-glucosamine 6-phosphate => D-Glucosamine 6-phosphate. N-Acetyl-D-glucosamine 6-phosphate + H2O <=> D-Glucosamine 6-phosphate + Acetate (R02059, EC 3.5.1.25). Catalysed by N-acetylglucosamine-6-phosphate deacetylase: nagA (AB9G37_05645).
- N-Acetylmuramic acid 6-phosphate <=> N-Acetyl-D-glucosamine 6-phosphate. (R)-Lactate + N-Acetyl-D-glucosamine 6-phosphate <=> N-Acetylmuramic acid 6-phosphate + H2O (R08555, EC 4.2.1.126). Catalysed by N-acetylmuramic acid 6-phosphate etherase: murQ (AB9G37_06280).

Modules complete in this genome:
- UDP-Glc biosynthesis, Glc => UDP-Glc (M00549)
- UDP-GlcNAc biosynthesis, prokaryotes, Fru-6P => UDP-GlcNAc (M00909)
- UDP-MurNAc biosynthesis, Fru-6P => UDP-MurNAc (M00995)
- UDP-Galf biosynthesis, UDP-Glc => UDP-Galf (M01004)
